D3ZHM9
Organism: Rattus norvegicus (translated from human by orthology)
Evidence: text mining, prediction, high-throughput screens or automatic expansion of pathway diagrams; not curated as such by hand
Identifier: D3ZHM9

Text-mined or predicted regulation:
Sp1 (Transcription factor Sp1) induces transcription of D3ZHM9 [ExTRI; PMID 18811981]
Tp53 (Cellular tumor antigen p53) induces transcription of D3ZHM9 [ExTRI, PAZAR, DoRothEA confidence D; PMID 18811981]
Transcription factors without a cited paper, each regulates transcription of D3ZHM9: A0A8I5ZMQ8, Egr1, Foxa1 [PAZAR, DoRothEA confidence D]